Acarbose and validamycin biosynthesis - Paenibacillus riograndensis
KEGG pathway pri00525
Organism: Paenibacillus riograndensis (Prokaryotes > Bacteria > Bacilli > Paenibacillus)
Projected from a reference pathway through KEGG orthologs, so not all of it need apply to this organism.
Class: Metabolism > Biosynthesis of other secondary metabolites

Reactions:
- D-Glucose 1-phosphate => dTDP-glucose. dTTP + D-Glucose 1-phosphate <=> Diphosphate + dTDP-glucose (R02328, EC 2.7.7.24). Catalysed by glucose-1-phosphate thymidylyltransferase: rmlA1 (PRIO_5596), rmlA3 (PRIO_6205), PRIO_6608, PRIO_6671.
- dTDP-glucose => dTDP-4-oxo-6-deoxy-D-glucose. dTDP-glucose <=> dTDP-4-oxo-6-deoxy-D-glucose + H2O (R06513, EC 4.2.1.46). Catalysed by dTDP-glucose 4,6-dehydratase: PRIO_6190.
